# Lipid metabolism > phytosterol metabolism > plant sterol pathway > sterol delta24 reductase

Organism: Beta vulgaris subsp. vulgaris
Source: MapMan bin assignment (MapMan store resource 534)

Genes assigned to this bin (1):
- bv9_203340_spea

Identifier: 5.5.1.7
Parent bin: Lipid metabolism > phytosterol metabolism > plant sterol pathway
